Organism: Sulfitobacter sediminilitoris. Proteins placed by automatic annotation (unreviewed entries).

Sub-pathway: L-serine from 3-phospho-D-glycerate
Step 1 of 3: phosphoglycerate dehydrogenase (EC 1.1.1.95). Genes: GV827_03355 (A0A6P0C8G5)
  (2R)-3-phosphoglycerate + NAD(+) = 3-phosphooxypyruvate + NADH + H(+) [RHEA:12641]
Step 2 of 3: phosphoserine transaminase (EC 2.6.1.52). Genes: GV827_03350 (A0A6P0C6H4)
  O-phospho-L-serine + 2-oxoglutarate = 3-phosphooxypyruvate + L-glutamate [RHEA:14329]
Step 3 of 3: phosphoserine phosphatase (EC 3.1.3.3). Genes: serB (GV827_03345, A0A6P0C8L3)
  O-phospho-L-serine + H2O = L-serine + phosphate [RHEA:21208]
  O-phospho-D-serine + H2O = D-serine + phosphate [RHEA:24873]

Pathway: L-serine biosynthesis (amino-acid biosynthesis) in Sulfitobacter sediminilitoris.
